Campylobacter concisus CCONP5I1
===============================

Carbohydrate-active enzymes of this genome, by CAZy family (locus or protein name [GenBank protein]).
Taxonomy ID: 199
Lineage: cellular organisms; Bacteria; Pseudomonadati; Campylobacterota; Epsilonproteobacteria; Campylobacterales; Campylobacteraceae; Campylobacter
Glycoside Hydrolases (GH) in 6 proteins; GlycosylTransferases (GT) in 30 proteins; Polysaccharide Lyases (PL) in 1 proteins; Carbohydrate Esterases (CE) in 1 proteins; Carbohydrate-Binding Modules (CBM) in 1 proteins

GH3 (1): MTT17_04365 [YDA31994.1]
GH23 (1): MTT17_02685 [YDA31683.1]
GH23+CBM50+CBM50 (1): MTT17_06655 [YDA30545.1]
GH104 (1): MTT17_07900 [YDA30787.1]
GHnc (2): MTT17_06650 [YDA30544.1]; MTT17_05130 (MltG) [YDA30270.1]
GT2 (4): MTT17_07725 [YDA30752.1]; MTT17_07495 [YDA30707.1]; MTT17_07420 [YDA30693.1]; MTT17_08240 [YDA30850.1]
GT4 (12): MTT17_07745 [YDA30756.1]; MTT17_07520 [YDA30712.1]; MTT17_07785 [YDA30764.1]; MTT17_07410 [YDA30691.1]; MTT17_07730 [YDA30753.1]; MTT17_07505 [YDA30709.1]; MTT17_07415 [YDA30692.1]; MTT17_07525 [YDA30713.1]; MTT17_02125 [YDA31576.1]; MTT17_07395 (PglA) [YDA30688.1]; MTT17_02135 (fragment) [YDA31578.1]; MTT17_07405 [YDA30690.1]
GT9 (3): MTT17_07485 (WaaC) [YDA30705.1]; MTT17_07530 (WaaF) [YDA30714.1]; MTT17_07500 (RfaQ) [YDA30708.1]
GT19 (1): MTT17_02830 (LpxB) [YDA31711.1]
GT25 (1): MTT17_07425 [YDA30694.1]
GT28 (1): MTT17_04875 (MurG) [YDA32086.1]
GT30 (1): MTT17_05735 (WaaA) [YDA30372.1]
GT51 (2): MTT17_04930 (PbpC) [YDA32097.1]; MTT17_06150 [YDA30452.1]
GT66 (2): MTT17_07435 [YDA30696.1]; MTT17_07400 [YDA30689.1]
GT119 (2): MTT17_04880 [YDA32087.1]; MTT17_07680 [YDA30743.1]
GT121 (1): MTT17_02130 [YDA31577.1]
PL1 (1): MTT17_08220 (fragment) [YDA30846.1]
CE11 (1): MTT17_02410 (LpxC) [YDA31631.1]